Protoporphyrin-IX biosynthesis in Ectopseudomonas guguanensis

Class: Porphyrin-containing compound metabolism. Proteins placed by automatic annotation (unreviewed entries).

Sub-pathway: 5-aminolevulinate from L-glutamyl-tRNA(Glu)
Step 1 of 2: glutamyl-tRNA reductase (EC 1.2.1.70). Genes: hemA (SAMN05216213_10222, A0A1H0M8C0)
  (S)-4-amino-5-oxopentanoate + tRNA(Glu) + NADP(+) = L-glutamyl-tRNA(Glu) + NADPH + H(+) [RHEA:12344]
Step 2 of 2: glutamate-1-semialdehyde 2,1-aminomutase (EC 5.4.3.8). Genes: hemL (SAMN05216213_112189, A0A1H0XCP7)
  (S)-4-amino-5-oxopentanoate = 5-aminolevulinate [RHEA:14265]

Sub-pathway: coproporphyrinogen-III from 5-aminolevulinate
Step 1 of 4: porphobilinogen synthase (EC 4.2.1.24). Genes: SAMN05216213_117106 (A0A1H0XGW8)
  2 5-aminolevulinate = porphobilinogen + 2 H2O + H(+) [RHEA:24064]
Step 2 of 4: hydroxymethylbilane synthase (EC 2.5.1.61). Genes: hemC (SAMN05216213_11787, A0A1H0XHD1)
  4 porphobilinogen + H2O = hydroxymethylbilane + 4 NH4(+) [RHEA:13185]
Step 3 of 4: uroporphyrinogen-III synthase (EC 4.2.1.75). Genes: SAMN05216213_11788 (A0A1H0XGX7)
  hydroxymethylbilane = uroporphyrinogen III + H2O [RHEA:18965]
Step 4 of 4: uroporphyrinogen decarboxylase (EC 4.1.1.37). Genes: hemE (SAMN05216213_105223, A0A1H0V8R5)
  uroporphyrinogen III + 4 H(+) = coproporphyrinogen III + 4 CO2 [RHEA:19865]

Sub-pathway: protoporphyrinogen-IX from coproporphyrinogen-III (AdoMet route)
Step 1 of 1: coproporphyrinogen dehydrogenase (EC 1.3.98.3). Genes: SAMN05216213_103147 (A0A1H0R051)
  coproporphyrinogen III + 2 S-adenosyl-L-methionine = protoporphyrinogen IX + 2 5'-deoxyadenosine + 2 L-methionine + 2 CO2 [RHEA:15425]

Sub-pathway: protoporphyrinogen-IX from coproporphyrinogen-III (O2 route)
Step 1 of 1: coproporphyrinogen oxidase (EC 1.3.3.3). Genes: hemF (SAMN05216213_108115, A0A1H0WXD6)
  coproporphyrinogen III + O2 + 2 H(+) = protoporphyrinogen IX + 2 CO2 + 2 H2O [RHEA:18257]

Sub-pathway: protoporphyrin-IX from protoporphyrinogen-IX
Step 1 of 1. Genes: SAMN05216213_110130 (A0A1H0X879), SAMN05216213_1188 (A0A1H0XH18)
  protoporphyrinogen IX + 3 A = protoporphyrin IX + 3 AH2 [RHEA:62000]
